A KEGG organism pathway
Organism: Methanocella paludicola (Prokaryotes > Archaea > Methanobacteriota > Methanocella)
Derived from the reference map by orthology, which does not show that the pathway is active here.

Reactions:
* Tetrahydrofolate <=> 5,10-Methylenetetrahydrofolate. 5,10-Methylenetetrahydrofolate + Glycine + H2O <=> Tetrahydrofolate + L-Serine (R00945, EC 2.1.2.1). Catalysed by glycine hydroxymethyltransferase: glyA (MCP_0294).
* 5,10-Methylenetetrahydrofolate <=> Dihydrofolate. dUMP + 5,10-Methylenetetrahydrofolate <=> Dihydrofolate + dTMP (R02101, EC 2.1.1.45). Catalysed by thymidylate synthase: thyA (MCP_1209).

This pathway is One carbon pool by folate - Methanocella paludicola.
KEGG pathway mpd00670
Class: Metabolism > Metabolism of cofactors and vitamins
